Pathway: Tryptophan metabolism - Vibrio campbellii ATCC BAA-1116
KEGG pathway vha00380
Organism: Vibrio campbellii ATCC BAA-1116 (Prokaryotes > Bacteria > other Gammaproteobacteria > Vibrio)
Genes are placed on KEGG's reference pathway by orthology. The organism may not use every step.
Class: Metabolism > Amino acid metabolism

Reactions
- L-Formylkynurenine => L-Kynurenine. L-Formylkynurenine + H2O <=> Formate + L-Kynurenine (R01959, EC 3.5.1.9). Catalysed by arylformamidase: VIBHAR_01721.
- L-Tryptophan => Indole. L-Tryptophan + H2O <=> Indole + Pyruvate + Ammonia (R00673, EC 4.1.99.1). Catalysed by tryptophanase: VIBHAR_06709.
- 3-Hydroxyanthranilate => Cinnavalininate. 2 3-Hydroxyanthranilate + 4 Oxygen <=> Cinnavalininate + 2 Superoxide + 2 Hydrogen peroxide + 2 H+ (R02670, EC 1.11.1.21, 1.11.1.6). Catalysed by catalase: VIBHAR_05192, VIBHAR_06580; catalase-peroxidase: VIBHAR_01773.
- Formylanthranilate => Anthranilate. Formylanthranilate + H2O <=> Formate + Anthranilate (R00988, EC 3.5.1.9). Catalysed by arylformamidase: VIBHAR_01721.
- 2-Oxoadipate => Glutaryl-CoA. 2-Oxoadipate + CoA + NAD+ <=> Glutaryl-CoA + CO2 + NADH + H+ (R01933, EC 1.2.1.-). Catalysed by dihydrolipoyl dehydrogenase: VIBHAR_00037, VIBHAR_03462; 2-oxoglutarate dehydrogenase E2 component (dihydrolipoamide succinyltransferase): VIBHAR_01356.
- Crotonoyl-CoA => (S)-3-Hydroxybutanoyl-CoA. (S)-3-Hydroxybutanoyl-CoA <=> Crotonoyl-CoA + H2O (R03026, EC 4.2.1.17). Catalysed by 3-hydroxyacyl-CoA dehydrogenase / enoyl-CoA hydratase / 3-hydroxybutyryl-CoA epimerase: VIBHAR_03120; 3-hydroxyacyl-CoA dehydrogenase / enoyl-CoA hydratase / 3-hydroxybutyryl-CoA epimerase / enoyl-CoA isomerase: VIBHAR_00460.
- (S)-3-Hydroxybutanoyl-CoA => Acetoacetyl-CoA. (S)-3-Hydroxybutanoyl-CoA + NAD+ <=> Acetoacetyl-CoA + NADH + H+ (R01975, EC 1.1.1.35). Catalysed by 3-hydroxyacyl-CoA dehydrogenase / enoyl-CoA hydratase / 3-hydroxybutyryl-CoA epimerase: VIBHAR_03120; 3-hydroxyacyl-CoA dehydrogenase / enoyl-CoA hydratase / 3-hydroxybutyryl-CoA epimerase / enoyl-CoA isomerase: VIBHAR_00460.
- Acetoacetyl-CoA => Acetyl-CoA. 2 Acetyl-CoA <=> CoA + Acetoacetyl-CoA (R00238, EC 2.3.1.9). Catalysed by acetyl-CoA C-acetyltransferase: VIBHAR_01631, VIBHAR_05366, VIBHAR_05482.
- 5-Hydroxy-N-formylkynurenine => 5-Hydroxykynurenine. 5-Hydroxy-N-formylkynurenine + H2O <=> 5-Hydroxykynurenine + Formate (R04911, EC 3.5.1.9). Catalysed by arylformamidase: VIBHAR_01721.
